MapMan bin: Cell wall organisation > cell wall proteins > hydroxyproline-rich glycoprotein activities > arabinogalactan-protein activities
Species: Glycine max
Database: MapMan bin assignment (MapMan store resource 533)
Identifier: 21.4.1.1
Parent bin: Cell wall organisation > cell wall proteins > hydroxyproline-rich glycoprotein activities
Child terms with annotated genes: Cell wall organisation > cell wall proteins > hydroxyproline-rich glycoprotein activities > arabinogalactan-protein activities > classical arabinogalactan protein (15); Cell wall organisation > cell wall proteins > hydroxyproline-rich glycoprotein activities > arabinogalactan-protein activities > lysine-rich arabinogalactan protein (4); Cell wall organisation > cell wall proteins > hydroxyproline-rich glycoprotein activities > arabinogalactan-protein activities > Fasciclin-type arabinogalactan protein (FLA) (61); Cell wall organisation > cell wall proteins > hydroxyproline-rich glycoprotein activities > arabinogalactan-protein activities > Xylogen-type arabinogalactan protein (XYP/XYLP) (37); Cell wall organisation > cell wall proteins > hydroxyproline-rich glycoprotein activities > arabinogalactan-protein activities > arabinogalactan protein glycosylation (17)

Cell wall organisation > cell wall proteins > hydroxyproline-rich glycoprotein activities > arabinogalactan-protein activities > classical arabinogalactan protein (15):
glyma.20g194800, LOC100527115, LOC100779758, LOC100781793, LOC100801592, LOC100808717, LOC100814766, LOC100819551, LOC102660077, LOC102664993, LOC102666576, LOC102668397, LOC102669645, LOC106795242, LOC112998382

Cell wall organisation > cell wall proteins > hydroxyproline-rich glycoprotein activities > arabinogalactan-protein activities > lysine-rich arabinogalactan protein (4):
LOC100808347 LOC100784565 LOC100813994 LOC100808923

Cell wall organisation > cell wall proteins > hydroxyproline-rich glycoprotein activities > arabinogalactan-protein activities > Fasciclin-type arabinogalactan protein (FLA) (61):
glyma.02g242300, glyma.13g226100, glyma.u019000, glyma.u019100, glyma.u019300, LOC100499686, LOC100500034, LOC100500293, LOC100527846, LOC100776667, LOC100777080, LOC100780407, LOC100782044, LOC100782264, LOC100783215, LOC100784186, LOC100787866, LOC100788356, LOC100790242, LOC100790599, LOC100791112, LOC100791643, LOC100792163, LOC100792674, LOC100792786,
LOC100793220, LOC100793315, LOC100793759, LOC100793847, LOC100794280, LOC100794350, LOC100794781, LOC100795331, LOC100795847, LOC100796929, LOC100797630, LOC100798739, LOC100799605, LOC100800956, LOC100801468, LOC100801554, LOC100802279, LOC100803459, LOC100805178, LOC100805219, LOC100810878, LOC100812914, LOC100814766, LOC100814995, LOC100815434,
LOC100816826, LOC100818575, LOC100818760, LOC100819218, LOC100819299, LOC100819504, LOC100819833, LOC102662192, LOC102665444, LOC102670536, LOC106794109

Cell wall organisation > cell wall proteins > hydroxyproline-rich glycoprotein activities > arabinogalactan-protein activities > Xylogen-type arabinogalactan protein (XYP/XYLP) (37):
- LOC100306166 (uncharacterized LOC100306166)
- glyma.16g184600
- glyma.16g191900
- LOC100306483 (alpha-amylase inhibitor/lipid transfer/seed storage family protein)
- LOC100799302 (non-specific lipid transfer protein GPI-anchored 14)
- LOC100306588 (uncharacterized LOC100306588)
- glyma.16g184400
- LOC100810408 (xylogen-like protein)
- LOC102661004 (non-specific lipid transfer protein GPI-anchored 10)
- LOC100305590 (uncharacterized LOC100305590)
- glyma.16g188200
- LOC100815286 (non-specific lipid transfer protein GPI-anchored 31)
- LOC106794241 (non-specific lipid transfer protein GPI-anchored 14)
- LOC121174508 (non-specific lipid transfer protein GPI-anchored 14)
- glyma.u044700
- glyma.16g191400
- LOC100789510 (non-specific lipid transfer protein GPI-anchored 26)
- glyma.u044200
- LOC100500289 (alpha-amylase inhibitor/lipid transfer/seed storage family protein)
- glyma.u008000
- LOC106796550 (non-specific lipid transfer protein GPI-anchored 14)
- LOC100792950 (uncharacterized LOC100792950)
- LOC100791113 (non-specific lipid transfer protein GPI-anchored 2)
- glyma.16g186800
- LOC113001092 (non-specific lipid transfer protein GPI-anchored 14)
- LOC100784108 (non-specific lipid transfer protein GPI-anchored 31)
- LOC100499687 (uncharacterized LOC100499687)
- glyma.u006900
- glyma.18g000900
- LOC100801492 (uncharacterized LOC100801492)
- LOC100802241 (non-specific lipid transfer protein GPI-anchored 5)
- glyma.16g185700
- glyma.16g191200
- LOC100807279 (non-specific lipid transfer protein GPI-anchored 14)
- LOC100306151 (uncharacterized LOC100306151)
- glyma.16g184100
- glyma.16g193400

Cell wall organisation > cell wall proteins > hydroxyproline-rich glycoprotein activities > arabinogalactan-protein activities > arabinogalactan protein glycosylation (17):
LOC100779561, LOC100788539, LOC100789365, LOC100790430, LOC100795908, LOC100798450, LOC100798571, LOC100800292, LOC100802753, LOC100803219, LOC100807629, LOC100807753, LOC100814480, LOC100816327, LOC100816729, LOC100816777, LOC100818349
